A KEGG organism pathway
Organism: Candidatus Planktophila versatilis (Prokaryotes > Bacteria > Actinomycetota > Planktophila)
Genes are placed on KEGG's reference pathway by orthology. The organism may not use every step.

Reaction sequence 1 (genes listed for only part of it)
Step 1: Tetrahydrofolate <=> 5,10-Methylenetetrahydrofolate. 5,10-Methylenetetrahydrofolate + Glycine + H2O <=> Tetrahydrofolate + L-Serine (R00945, EC 2.1.2.1). Catalysed by glycine hydroxymethyltransferase: A1sIA79_01160, A1sIA79_04685.
Step 2: 5,10-Methylenetetrahydrofolate <=> 5,10-Methenyltetrahydrofolate. 5,10-Methylenetetrahydrofolate + NADP+ <=> 5,10-Methenyltetrahydrofolate + NADPH (R01220, EC 1.5.1.5). Catalysed by methylenetetrahydrofolate dehydrogenase (NADP+) / methenyltetrahydrofolate cyclohydrolase: A1sIA79_05180.
Step 3: 5,10-Methenyltetrahydrofolate <=> 10-Formyltetrahydrofolate. 5,10-Methenyltetrahydrofolate + H2O <=> 10-Formyltetrahydrofolate + H+ (R01655, EC 3.5.4.9). Catalysed by methylenetetrahydrofolate dehydrogenase (NADP+) / methenyltetrahydrofolate cyclohydrolase: A1sIA79_05180.
Step 4: 10-Formyltetrahydrofolate <=> Tetrahydrofolate. Reaction R00943. No gene is listed for this step.

Further reactions
* 5-Methyltetrahydrofolate <=> Tetrahydrofolate. 5-Methyltetrahydrofolate + L-Homocysteine <=> Tetrahydrofolate + L-Methionine (R00946, EC 2.1.1.13). Catalysed by 5-methyltetrahydrofolate--homocysteine methyltransferase: A1sIA79_03225.
* Tetrahydrofolate <=> 5,10-Methylenetetrahydrofolate. [Protein]-S8-aminomethyldihydrolipoyllysine + Tetrahydrofolate <=> Dihydrolipoylprotein + 5,10-Methylenetetrahydrofolate + Ammonia (R04125, EC 2.1.2.10). Catalysed by glycine cleavage system T protein (aminomethyltransferase): A1sIA79_03770.
* 5,10-Methylenetetrahydrofolate <=> Tetrahydrofolate. 5,10-Methylenetetrahydrofolate + dUMP + NADPH + H+ <=> Tetrahydrofolate + dTMP + NADP+ (R06613, EC 2.1.1.148). Catalysed by thymidylate synthase (FAD): A1sIA79_04235.
* 5,10-Methylenetetrahydrofolate => 5-Methyltetrahydrofolate. 5-Methyltetrahydrofolate + NAD+ <=> 5,10-Methylenetetrahydrofolate + NADH + H+ (R07168, EC 1.5.1.54). Catalysed by methylenetetrahydrofolate reductase (NADH): A1sIA79_02500.
* 5,10-Methenyltetrahydrofolate => Folinic acid. Folinic acid <=> 5,10-Methenyltetrahydrofolate + H2O (R02300, EC 2.1.2.10). Catalysed by glycine cleavage system T protein (aminomethyltransferase): A1sIA79_03770.
* Folinic acid => 5,10-Methenyltetrahydrofolate. ATP + Folinic acid + H+ <=> ADP + Orthophosphate + 5,10-Methenyltetrahydrofolate (R02301, EC 6.3.3.2). Catalysed by 5-formyltetrahydrofolate cyclo-ligase: A1sIA79_00505.
* 5,10-Methenyltetrahydrofolate => Tetrahydrofolate. 5'-Phosphoribosylglycinamide + 5,10-Methenyltetrahydrofolate + H2O <=> 5'-Phosphoribosyl-N-formylglycinamide + Tetrahydrofolate (R04326, EC 2.1.2.2). Catalysed by phosphoribosylglycinamide formyltransferase 1: A1sIA79_05190.
* 10-Formyltetrahydrofolate => Tetrahydrofolate. 10-Formyltetrahydrofolate + H2O <=> Formate + Tetrahydrofolate (R00944, EC 3.5.1.10). Catalysed by formyltetrahydrofolate deformylase: A1sIA79_00475.
* 10-Formyltetrahydrofolate => Tetrahydrofolate. L-Methionyl-tRNA + 10-Formyltetrahydrofolate <=> Tetrahydrofolate + N-Formylmethionyl-tRNA (R03940, EC 2.1.2.9). Catalysed by methionyl-tRNA formyltransferase: A1sIA79_03330.
* 10-Formyltetrahydrofolate <=> Tetrahydrofolate. 10-Formyltetrahydrofolate + 5'-Phosphoribosylglycinamide <=> Tetrahydrofolate + 5'-Phosphoribosyl-N-formylglycinamide (R04325, EC 2.1.2.2). Catalysed by phosphoribosylglycinamide formyltransferase 1: A1sIA79_05190.
* 10-Formyltetrahydrofolate <=> Tetrahydrofolate. 10-Formyltetrahydrofolate + 1-(5'-Phosphoribosyl)-5-amino-4-imidazolecarboxamide <=> Tetrahydrofolate + 1-(5'-Phosphoribosyl)-5-formamido-4-imidazolecarboxamide (R04560, EC 2.1.2.3). Catalysed by phosphoribosylaminoimidazolecarboxamide formyltransferase / IMP cyclohydrolase: A1sIA79_05185.

Compounds on the reference map, across all species
Tetrahydrofolate; 5,10-Methylenetetrahydrofolate; 10-Formyltetrahydrofolate; Dihydrofolate; 5-Methyltetrahydrofolate; 5,10-Methenyltetrahydrofolate; Folate; 5-Formiminotetrahydrofolate; Folinic acid

This pathway is One carbon pool by folate - Candidatus Planktophila versatilis.
KEGG pathway pvs00670
Class: Metabolism > Metabolism of cofactors and vitamins

Modules complete in this genome
* Glycine cleavage system (M00621)

Related pathways
* Folate biosynthesis
